D-alanine biosynthesis in Mesorhizobium sanjuanii

Class: Amino-acid biosynthesis. Proteins placed by automatic annotation (unreviewed entries).

Sub-pathway: D-alanine from L-alanine
Step 1 of 1: alanine racemase (EC 5.1.1.1). Genes: alr (CN311_25735, A0A2A6F954)
  L-alanine = D-alanine [RHEA:20249]
